Organism: Solanum tuberosum
Source: MapMan bin assignment (PLAZA 5.0)

Genes assigned to this bin (1):
- LOC102605088 (magnesium-chelatase subunit ChlH, chloroplastic)

MapMan bin: Phytohormone action > abscisic acid > perception and signalling > perception modulator (ABAR)
Identifier: 11.1.2.6
Parent bin: Phytohormone action > abscisic acid > perception and signalling
